Monobactam biosynthesis - Halioglobus sp. Uisw_031
KEGG pathway haui00261
Organism: Halioglobus sp. Uisw_031 (Prokaryotes > Bacteria > other Gammaproteobacteria > Halioglobus)
The steps and any description are KEGG's general ones. This genome's genes are matched to them by orthology.
Only part of this genome's gene assignments is listed here.
Class: Metabolism > Biosynthesis of other secondary metabolites

## Reactions
(2S,4S)-4-Hydroxy-2,3,4,5-tetrahydrodipicolinate => 2,3,4,5-Tetrahydrodipicolinate. 2,3,4,5-Tetrahydrodipicolinate + NAD+ + H2O <=> (2S,4S)-4-Hydroxy-2,3,4,5-tetrahydrodipicolinate + NADH + H+ (R04198, EC 1.17.1.8). Catalysed by 4-hydroxy-tetrahydrodipicolinate reductase: dapB (ABXT62_12555).
(2S,4S)-4-Hydroxy-2,3,4,5-tetrahydrodipicolinate => 2,3,4,5-Tetrahydrodipicolinate. 2,3,4,5-Tetrahydrodipicolinate + NADP+ + H2O <=> (2S,4S)-4-Hydroxy-2,3,4,5-tetrahydrodipicolinate + NADPH + H+ (R04199, EC 1.17.1.8). Catalysed by 4-hydroxy-tetrahydrodipicolinate reductase: dapB.
